Protoporphyrin-IX biosynthesis in Exophiala xenobiotica

Class: Porphyrin-containing compound metabolism. Proteins placed by automatic annotation (unreviewed entries).

Sub-pathway: 5-aminolevulinate from glycine
Step 1 of 1: 5-aminolevulinate synthase (EC 2.3.1.37). Genes: PV05_10326 (A0A0D2CNZ1)
  succinyl-CoA + glycine + H(+) = 5-aminolevulinate + CO2 + CoA [RHEA:12921]

Sub-pathway: coproporphyrinogen-III from 5-aminolevulinate
Step 1 of 4: porphobilinogen synthase (EC 4.2.1.24). Genes: PV05_08346 (A0A0D2EBH9)
  2 5-aminolevulinate = porphobilinogen + 2 H2O + H(+) [RHEA:24064]
Step 4 of 4: uroporphyrinogen decarboxylase (EC 4.1.1.37). Genes: PV05_02987 (A0A0D2EUN1)
  uroporphyrinogen III + 4 H(+) = coproporphyrinogen III + 4 CO2 [RHEA:19865]
  uroporphyrinogen I + 4 H(+) = coproporphyrinogen I + 4 CO2 [RHEA:31239]

Sub-pathway: protoporphyrin-IX from protoporphyrinogen-IX
Step 1 of 1: protoporphyrinogen oxidase (EC 1.3.3.4). Genes: PV05_03014 (A0A0D2D8D0)
  protoporphyrinogen IX + 3 O2 = protoporphyrin IX + 3 H2O2 [RHEA:25576]

Not placed at a step:
Other members. Genes: PV05_11920 (A0A0D2E4F7), PV05_00422 (A0A0D2EZS1), PV05_01509 (A0A0D2F357)
